# Aqcoe3G406100 targets (part 5 of 5)

Organism: Aquilegia coerulea
Source: PlantRegMap
Method: promoter scan with the factor's binding motif, no further support

Genes with the motif in their promoter, continued:
Aqcoe1G193900, Aqcoe5G076300, Aqcoe6G100200, Aqcoe0434s0001, Aqcoe2G205100, Aqcoe3G089500, Aqcoe1G130800, Aqcoe1G490900, Aqcoe4G307000, Aqcoe3G436700, Aqcoe1G076300, Aqcoe4G092800, Aqcoe5G019900, Aqcoe7G045600, Aqcoe3G008200, Aqcoe1G492600, Aqcoe3G369500, Aqcoe5G168100, Aqcoe2G097300, Aqcoe7G246000, Aqcoe5G455100, Aqcoe7G293100, Aqcoe1G318000, Aqcoe3G395400, Aqcoe1G132800,
Aqcoe5G263200, Aqcoe5G104800, Aqcoe1G451600, Aqcoe6G263300, Aqcoe1G500000, Aqcoe7G177700, Aqcoe1G175900, Aqcoe5G203500, Aqcoe4G110700, Aqcoe1G254800, Aqcoe1G210900, Aqcoe1G348300, Aqcoe1G365200, Aqcoe2G358400, Aqcoe6G155700, Aqcoe5G052200, Aqcoe1G344300, Aqcoe3G190200, Aqcoe1G023200, Aqcoe5G209100, Aqcoe1G007900, Aqcoe4G093400, Aqcoe1G417900, Aqcoe3G000200, Aqcoe7G334100,
Aqcoe2G159900, Aqcoe7G310900, Aqcoe1G177200, Aqcoe3G360500, Aqcoe1G428600, Aqcoe2G310400, Aqcoe2G023000, Aqcoe5G077300, Aqcoe0025s0001, Aqcoe5G108800, Aqcoe5G137100, Aqcoe1G087900, Aqcoe1G082000, Aqcoe5G171900, Aqcoe1G088600, Aqcoe2G204800, Aqcoe7G305700, Aqcoe6G035900, Aqcoe2G066800, Aqcoe7G014300, Aqcoe1G425100, Aqcoe6G023800, Aqcoe7G163300, Aqcoe2G311400, Aqcoe7G397700,
Aqcoe5G124100, Aqcoe7G359100, Aqcoe5G111500, Aqcoe3G422800, Aqcoe5G270500, Aqcoe5G261300, Aqcoe5G367200, Aqcoe2G430000, Aqcoe1G294400, Aqcoe4G113900, Aqcoe6G068100, Aqcoe5G287300, Aqcoe2G425900, Aqcoe6G297600, Aqcoe2G415200, Aqcoe7G205100, Aqcoe2G258200, Aqcoe6G049900, Aqcoe7G318400, Aqcoe3G252900, Aqcoe7G135900, Aqcoe2G371800, Aqcoe4G040400, Aqcoe2G026500, Aqcoe2G154300,
Aqcoe1G062300, Aqcoe1G184600, Aqcoe5G062500, Aqcoe1G098600, Aqcoe2G328000, Aqcoe7G439900, Aqcoe7G018300, Aqcoe6G283500, Aqcoe6G223600, Aqcoe4G195600, Aqcoe7G297600, Aqcoe2G238800, Aqcoe2G117300, Aqcoe1G054400, Aqcoe7G393200, Aqcoe6G064300, Aqcoe2G078000, Aqcoe6G199400, Aqcoe7G395300, Aqcoe2G096700, Aqcoe5G018200, Aqcoe1G119900, Aqcoe3G378500, Aqcoe3G048200, Aqcoe5G105400,
Aqcoe4G284400, Aqcoe2G026700, Aqcoe5G183200, Aqcoe2G353100, Aqcoe2G035800, Aqcoe6G135600, Aqcoe6G325400, Aqcoe5G097900, Aqcoe7G358700, Aqcoe5G125400, Aqcoe5G340300, Aqcoe2G279800, Aqcoe5G099600, Aqcoe3G367800, Aqcoe7G011300, Aqcoe5G105800, Aqcoe2G353500, Aqcoe3G307000, Aqcoe2G324200, Aqcoe2G396600, Aqcoe7G026500, Aqcoe6G281500, Aqcoe7G003400, Aqcoe5G150100, Aqcoe1G026300,
Aqcoe1G358600, Aqcoe6G095300, Aqcoe5G465500, Aqcoe1G361400, Aqcoe0017s0012, Aqcoe3G127400, Aqcoe3G196000, Aqcoe7G397000, Aqcoe2G416400, Aqcoe1G220100, Aqcoe7G121200, Aqcoe3G217800, Aqcoe1G318500, Aqcoe6G139900, Aqcoe3G050200, Aqcoe6G313300, Aqcoe1G301800, Aqcoe1G417800, Aqcoe7G345900, Aqcoe1G140400, Aqcoe5G220200, Aqcoe3G188900, Aqcoe7G091500, Aqcoe3G183200, Aqcoe1G460200,
Aqcoe7G122400, Aqcoe3G338000, Aqcoe5G151400, Aqcoe3G251000, Aqcoe4G192100, Aqcoe2G377200, Aqcoe7G267000, Aqcoe7G032500, Aqcoe3G193000, Aqcoe3G089100, Aqcoe5G281300, Aqcoe7G439600, Aqcoe5G282900, Aqcoe3G166400, Aqcoe4G107900, Aqcoe5G395300, Aqcoe7G369400, Aqcoe2G436700, Aqcoe5G136900, Aqcoe5G445400, Aqcoe6G058700, Aqcoe2G225600, Aqcoe1G406100, Aqcoe6G244300, Aqcoe2G042200,
Aqcoe4G005600, Aqcoe7G072900, Aqcoe5G067900, Aqcoe7G166800, Aqcoe7G015600, Aqcoe3G128800, Aqcoe6G113400, Aqcoe1G489000, Aqcoe1G074400, Aqcoe3G011900, Aqcoe6G080500, Aqcoe5G011400, Aqcoe4G145100, Aqcoe5G116100, Aqcoe3G139300, Aqcoe6G111800, Aqcoe7G196300, Aqcoe7G114100, Aqcoe3G080500, Aqcoe5G253700, Aqcoe5G176700, Aqcoe5G050700, Aqcoe3G319600, Aqcoe7G020000, Aqcoe5G104600,
Aqcoe7G317800, Aqcoe3G083900, Aqcoe3G279400, Aqcoe2G437900, Aqcoe1G038000, Aqcoe0084s0002, Aqcoe6G007900, Aqcoe3G112100, Aqcoe6G162100, Aqcoe3G114400, Aqcoe2G398700, Aqcoe6G328700, Aqcoe7G240900, Aqcoe3G116400, Aqcoe3G329800, Aqcoe7G261500, Aqcoe6G306000, Aqcoe5G368200, Aqcoe7G006300, Aqcoe2G433700, Aqcoe2G118100, Aqcoe5G076600, Aqcoe3G387500, Aqcoe6G117200, Aqcoe7G343800,
Aqcoe2G036800, Aqcoe6G126200, Aqcoe6G323300, Aqcoe5G123700, Aqcoe3G357200, Aqcoe5G109100, Aqcoe1G076100, Aqcoe6G030800, Aqcoe6G014100, Aqcoe3G011100, Aqcoe1G024100, Aqcoe7G120100, Aqcoe5G409600, Aqcoe3G206700, Aqcoe1G374800, Aqcoe0079s0004, Aqcoe5G464000, Aqcoe6G305500, Aqcoe1G099400, Aqcoe7G100800, Aqcoe6G061400, Aqcoe3G292300, Aqcoe4G311000, Aqcoe7G116300, Aqcoe1G469800,
Aqcoe2G083500, Aqcoe6G250100, Aqcoe2G391800, Aqcoe1G234700, Aqcoe6G216400, Aqcoe5G294300, Aqcoe4G128600, Aqcoe6G147800, Aqcoe5G081900, Aqcoe5G387800, Aqcoe7G442300, Aqcoe4G048600, Aqcoe7G223600, Aqcoe5G236200, Aqcoe2G406400, Aqcoe6G033700, Aqcoe1G269500, Aqcoe2G409200, Aqcoe6G223000, Aqcoe3G255900, Aqcoe1G216800, Aqcoe3G428800, Aqcoe7G154600, Aqcoe4G310900, Aqcoe7G043900,
Aqcoe5G107600, Aqcoe1G004600, Aqcoe2G259300, Aqcoe7G285500, Aqcoe1G443500, Aqcoe6G030900, Aqcoe3G045300, Aqcoe5G062600, Aqcoe3G376200, Aqcoe7G354300, Aqcoe7G147500, Aqcoe1G341100, Aqcoe7G184500, Aqcoe5G185800, Aqcoe1G303800, Aqcoe7G099000, Aqcoe7G211700, Aqcoe1G194700, Aqcoe2G152200, Aqcoe1G461900, Aqcoe3G330700, Aqcoe5G300600, Aqcoe3G334000, Aqcoe7G058900, Aqcoe3G197800,
Aqcoe3G136600, Aqcoe5G237900, Aqcoe1G164000, Aqcoe4G194200, Aqcoe7G379800, Aqcoe7G443600, Aqcoe0021s0002, Aqcoe5G087500, Aqcoe6G029700, Aqcoe7G037900, Aqcoe3G243500, Aqcoe3G040400, Aqcoe5G160500, Aqcoe1G144000, Aqcoe0017s0008, Aqcoe2G362300, Aqcoe5G456100, Aqcoe7G076700, Aqcoe7G068300, Aqcoe1G378900, Aqcoe7G142900, Aqcoe7G420600, Aqcoe6G032400, Aqcoe7G186400, Aqcoe5G456400,
Aqcoe5G086700, Aqcoe7G413100, Aqcoe5G173100, Aqcoe3G053700, Aqcoe2G052600, Aqcoe3G077500, Aqcoe4G112500, Aqcoe1G368000, Aqcoe1G253700, Aqcoe7G245900, Aqcoe1G116800, Aqcoe2G260900, Aqcoe3G421600, Aqcoe1G394600, Aqcoe2G412900, Aqcoe5G331400, Aqcoe1G497600, Aqcoe2G257000, Aqcoe1G201900, Aqcoe2G324700, Aqcoe1G181600, Aqcoe2G274600, Aqcoe7G132900, Aqcoe6G115300, Aqcoe1G377800,
Aqcoe7G362400, Aqcoe7G389000, Aqcoe2G313100, Aqcoe7G224500, Aqcoe6G049000, Aqcoe1G430100, Aqcoe5G269600, Aqcoe6G322900, Aqcoe1G487000, Aqcoe7G399500, Aqcoe6G214300, Aqcoe3G362100, Aqcoe1G447200, Aqcoe5G468200, Aqcoe5G385500, Aqcoe3G280300, Aqcoe4G220300, Aqcoe5G442300, Aqcoe5G054000, Aqcoe2G149800, Aqcoe4G085900, Aqcoe3G442900, Aqcoe3G382400, Aqcoe6G282700, Aqcoe7G383500,
Aqcoe4G310800, Aqcoe1G352200, Aqcoe1G191500, Aqcoe5G453300, Aqcoe2G207400, Aqcoe5G278800, Aqcoe7G259500, Aqcoe2G064400, Aqcoe6G060500, Aqcoe5G249400, Aqcoe2G026200, Aqcoe6G164200, Aqcoe5G392100, Aqcoe7G039800, Aqcoe1G135200, Aqcoe5G315500, Aqcoe6G092100, Aqcoe5G165400, Aqcoe6G032300, Aqcoe6G011200, Aqcoe2G404200, Aqcoe7G141200, Aqcoe3G018400, Aqcoe4G013900, Aqcoe3G324800,
Aqcoe5G099200, Aqcoe1G175200, Aqcoe6G152600, Aqcoe3G265400, Aqcoe6G134200, Aqcoe3G273500, Aqcoe4G024100, Aqcoe1G360600, Aqcoe1G258000, Aqcoe6G047400, Aqcoe5G290200, Aqcoe2G226100, Aqcoe3G061300, Aqcoe2G159600, Aqcoe3G368000, Aqcoe7G064600, Aqcoe2G028800, Aqcoe1G066100, Aqcoe2G036200, Aqcoe3G038300, Aqcoe1G104600, Aqcoe4G023300, Aqcoe1G201300, Aqcoe2G232400, Aqcoe3G086700,
Aqcoe3G123400, Aqcoe1G316300, Aqcoe6G003800, Aqcoe5G392800, Aqcoe6G016300, Aqcoe6G014400, Aqcoe6G051100, Aqcoe3G100500, Aqcoe2G042400, Aqcoe1G142100, Aqcoe1G062800, Aqcoe1G216500, Aqcoe6G117900, Aqcoe1G283700, Aqcoe5G439200, Aqcoe6G066700, Aqcoe3G300200, Aqcoe2G177000, Aqcoe5G020200, Aqcoe1G434300, Aqcoe6G051300, Aqcoe1G450800, Aqcoe1G322300, Aqcoe7G211400, Aqcoe6G029500,
Aqcoe6G217400, Aqcoe3G277700, Aqcoe3G327900, Aqcoe3G359900, Aqcoe3G220300, Aqcoe5G146400, Aqcoe2G068100, Aqcoe7G082500, Aqcoe5G268700, Aqcoe2G240200, Aqcoe6G274400, Aqcoe3G240000, Aqcoe1046s0001, Aqcoe1G285200, Aqcoe1G306100, Aqcoe5G379400, Aqcoe4G046500, Aqcoe2G157000, Aqcoe5G253200, Aqcoe5G288500, Aqcoe7G061200, Aqcoe1G204300, Aqcoe3G166600, Aqcoe2G278600, Aqcoe6G111200,
Aqcoe1G192600, Aqcoe1G006900, Aqcoe2G244900, Aqcoe1G427600, Aqcoe7G386600, Aqcoe5G088000, Aqcoe1G262600, Aqcoe1G066500, Aqcoe5G309400, Aqcoe2G348300, Aqcoe3G209200, Aqcoe6G286100, Aqcoe3G203300, Aqcoe2G231400, Aqcoe3G120300, Aqcoe6G088500, Aqcoe1G077300, Aqcoe5G423900, Aqcoe2G144900, Aqcoe3G121100, Aqcoe2G137900, Aqcoe5G396300, Aqcoe5G387200, Aqcoe3G124300, Aqcoe2G147200,
Aqcoe4G256300, Aqcoe5G183600, Aqcoe5G159400, Aqcoe5G224300, Aqcoe7G376000, Aqcoe7G247000, Aqcoe4G255300, Aqcoe7G104100, Aqcoe1G089800, Aqcoe7G284000, Aqcoe1G043300, Aqcoe1G119300, Aqcoe5G039900, Aqcoe5G422800, Aqcoe1G404800, Aqcoe4G187500, Aqcoe5G006800, Aqcoe1G365900, Aqcoe5G311600, Aqcoe1G000100, Aqcoe5G382700, Aqcoe1G302900, Aqcoe7G245800, Aqcoe5G311300, Aqcoe6G300300,
Aqcoe7G307000, Aqcoe2G075800, Aqcoe4G061800, Aqcoe5G013500, Aqcoe6G016800, Aqcoe1G260500, Aqcoe6G053500, Aqcoe7G356900, Aqcoe1G199400, Aqcoe6G283800, Aqcoe3G248200, Aqcoe7G052400, Aqcoe5G071800, Aqcoe3G142800, Aqcoe7G027800, Aqcoe3G150200, Aqcoe2G337600, Aqcoe7G152700, Aqcoe6G075100, Aqcoe3G015400, Aqcoe1G142800, Aqcoe1G079000, Aqcoe3G223000, Aqcoe7G233500, Aqcoe5G455600,
Aqcoe0016s0009, Aqcoe4G079900, Aqcoe3G238900, Aqcoe3G443000, Aqcoe4G037400, Aqcoe3G398100, Aqcoe7G183400, Aqcoe7G157600, Aqcoe5G114000, Aqcoe5G195700, Aqcoe2G170600, Aqcoe7G151000, Aqcoe1G096400, Aqcoe7G298700, Aqcoe5G172900, Aqcoe7G108200, Aqcoe5G401900, Aqcoe3G180200, Aqcoe1G446000, Aqcoe2G007300, Aqcoe3G254100, Aqcoe3G285000, Aqcoe6G054600, Aqcoe1G352400, Aqcoe6G053400,
Aqcoe7G340900, Aqcoe5G198300, Aqcoe1G112400, Aqcoe7G412300, Aqcoe5G092700, Aqcoe7G129800, Aqcoe1G166600, Aqcoe3G038200, Aqcoe0446s0001, Aqcoe2G285100, Aqcoe1G006000, Aqcoe5G052500, Aqcoe5G144300, Aqcoe1G422900, Aqcoe3G271100, Aqcoe7G168000, Aqcoe3G172000, Aqcoe1G048800, Aqcoe1G290500, Aqcoe1G484100, Aqcoe6G073700, Aqcoe2G110800, Aqcoe5G013900, Aqcoe1G022900, Aqcoe6G315200,
Aqcoe5G394800, Aqcoe4G152700, Aqcoe2G222400, Aqcoe2G213000, Aqcoe2G350000, Aqcoe4G027200, Aqcoe2G340600, Aqcoe5G472400, Aqcoe1G420300, Aqcoe3G273700, Aqcoe4G123100, Aqcoe5G100500, Aqcoe2G143400, Aqcoe3G162800, Aqcoe1G298800, Aqcoe2G025200, Aqcoe2G232300, Aqcoe3G244100, Aqcoe5G232900, Aqcoe2G033300, Aqcoe3G280200, Aqcoe3G097300, Aqcoe7G418300, Aqcoe2G271500, Aqcoe3G205100,
Aqcoe0015s0007, Aqcoe6G221900, Aqcoe1G238900, Aqcoe5G274900, Aqcoe6G175300, Aqcoe5G434100, Aqcoe2G376900, Aqcoe3G096000, Aqcoe6G001900, Aqcoe3G065300, Aqcoe7G209600, Aqcoe3G364700, Aqcoe2G279500, Aqcoe1G230400, Aqcoe3G168300, Aqcoe1G350100, Aqcoe5G223000, Aqcoe5G273200, Aqcoe1G480000, Aqcoe6G326100, Aqcoe3G333700, Aqcoe4G013000, Aqcoe2G206800, Aqcoe2G385000, Aqcoe6G194800,
Aqcoe7G396400, Aqcoe2G138700, Aqcoe7G285600, Aqcoe7G044400, Aqcoe5G103200, Aqcoe5G420100, Aqcoe3G079300, Aqcoe1G237300, Aqcoe5G097100, Aqcoe2G184300, Aqcoe5G401300, Aqcoe2G064700, Aqcoe3G386500, Aqcoe6G260100, Aqcoe4G284200, Aqcoe7G131900, Aqcoe7G244800, Aqcoe6G061300, Aqcoe7G346900, Aqcoe7G371000, Aqcoe3G397600, Aqcoe6G206600, Aqcoe3G202500, Aqcoe3G222900, Aqcoe4G244100,
Aqcoe2G035100, Aqcoe6G275600, Aqcoe2G357200, Aqcoe3G104700, Aqcoe6G041200, Aqcoe3G395300, Aqcoe1G027000, Aqcoe4G076300, Aqcoe3G244000, Aqcoe1G383000, Aqcoe1G447500, Aqcoe3G384600, Aqcoe1G295900, Aqcoe5G310800, Aqcoe5G438700, Aqcoe2G412700, Aqcoe3G227500, Aqcoe4G224900, Aqcoe4G108000, Aqcoe2G083700, Aqcoe2G251500, Aqcoe2G421700, Aqcoe1G252100, Aqcoe1G375100, Aqcoe7G123500,
Aqcoe2G285500, Aqcoe5G033400, Aqcoe6G235800, Aqcoe1G168300, Aqcoe4G129900, Aqcoe5G061700, Aqcoe1G489500, Aqcoe1G390700, Aqcoe6G054500, Aqcoe7G263000, Aqcoe2G141700, Aqcoe1G123800, Aqcoe3G211200, Aqcoe7G418900, Aqcoe5G354300, Aqcoe3G335000, Aqcoe2G396700, Aqcoe5G444900, Aqcoe3G031800, Aqcoe2G274900, Aqcoe7G082000, Aqcoe1G117400, Aqcoe1G334800, Aqcoe3G020500, Aqcoe3G382200,
Aqcoe2G063200, Aqcoe3G386000, Aqcoe2G224900, Aqcoe1G482800, Aqcoe4G297200, Aqcoe1G492500, Aqcoe6G321700, Aqcoe5G362800, Aqcoe2G341800, Aqcoe1G016600, Aqcoe3G440100, Aqcoe7G015900, Aqcoe7G388100, Aqcoe1G451000, Aqcoe1G468200, Aqcoe4G182300, Aqcoe6G183600, Aqcoe3G007600, Aqcoe7G159000, Aqcoe2G432500, Aqcoe6G034600, Aqcoe1G353700, Aqcoe4G227800, Aqcoe5G185900, Aqcoe1G187800,
Aqcoe7G190500, Aqcoe2G348600, Aqcoe3G392400, Aqcoe6G214400, Aqcoe7G367300, Aqcoe6G276000, Aqcoe7G380400, Aqcoe2G216600, Aqcoe6G157500, Aqcoe7G252300, Aqcoe5G135100, Aqcoe3G158800, Aqcoe2G156400, Aqcoe7G406700, Aqcoe2G296500, Aqcoe7G443200, Aqcoe5G281400, Aqcoe5G052600, Aqcoe5G210500, Aqcoe1G062700, Aqcoe3G260600, Aqcoe5G257500, Aqcoe3G316300, Aqcoe3G280600, Aqcoe2G364300,
Aqcoe7G329900, Aqcoe5G136500, Aqcoe2G392200, Aqcoe7G191000, Aqcoe7G442700, Aqcoe1G060000, Aqcoe5G145700, Aqcoe6G000300, Aqcoe3G419200, Aqcoe5G230900, Aqcoe1G096300, Aqcoe7G244700, Aqcoe3G029500, Aqcoe7G158000, Aqcoe1G441700, Aqcoe7G277300, Aqcoe7G003500, Aqcoe2G093900, Aqcoe2G385900, Aqcoe4G053900, Aqcoe5G475600, Aqcoe7G167400, Aqcoe5G357500, Aqcoe2G373800, Aqcoe7G382500,
Aqcoe7G128000, Aqcoe3G412300, Aqcoe1228s0001, Aqcoe1G195700, Aqcoe2G206300, Aqcoe2G401400, Aqcoe7G321900, Aqcoe3G102600, Aqcoe5G341200, Aqcoe2G334000, Aqcoe5G082700, Aqcoe5G058100, Aqcoe4G083600, Aqcoe7G294200, Aqcoe1G052800, Aqcoe1G038700, Aqcoe1G419200, Aqcoe5G142100, Aqcoe1G498300, Aqcoe4G276100, Aqcoe2G379000, Aqcoe5G149200, Aqcoe7G288800, Aqcoe5G260400, Aqcoe1G235300,
Aqcoe4G098700, Aqcoe3G402600, Aqcoe6G301100, Aqcoe5G471000, Aqcoe6G278400, Aqcoe1G399400, Aqcoe6G300700, Aqcoe6G258200, Aqcoe6G309100, Aqcoe1G287000, Aqcoe2G356600, Aqcoe2G078100, Aqcoe7G086200, Aqcoe4G289400, Aqcoe5G321100, Aqcoe1G141700, Aqcoe7G001500, Aqcoe3G364200, Aqcoe7G360200, Aqcoe7G150800, Aqcoe7G243100, Aqcoe3G287800, Aqcoe5G333500, Aqcoe3G341800, Aqcoe6G321100,
Aqcoe1G413600, Aqcoe7G365400, Aqcoe1G411800, Aqcoe5G050400, Aqcoe1G300300, Aqcoe3G334900, Aqcoe5G436300, Aqcoe4G296800, Aqcoe1G240700, Aqcoe5G444500, Aqcoe7G284500, Aqcoe6G029400, Aqcoe4G108200, Aqcoe4G292400, Aqcoe6G184000, Aqcoe0020s0002, Aqcoe3G352600, Aqcoe3G087700, Aqcoe5G320100, Aqcoe2G035000, Aqcoe7G266800, Aqcoe7G267600, Aqcoe6G138000, Aqcoe5G350800, Aqcoe7G437300,
Aqcoe7G018700, Aqcoe3G026500, Aqcoe1G008300, Aqcoe2G340700, Aqcoe1G019000, Aqcoe6G055400, Aqcoe4G197000, Aqcoe5G126800, Aqcoe6G121500, Aqcoe4G229200, Aqcoe2G014100, Aqcoe2G251900, Aqcoe1G453700, Aqcoe7G340600, Aqcoe1G227900, Aqcoe5G473700, Aqcoe6G178400, Aqcoe7G360300, Aqcoe7G250600, Aqcoe3G288100, Aqcoe5G085200, Aqcoe2G096100, Aqcoe5G028500, Aqcoe2G275800, Aqcoe6G226700,
Aqcoe5G376600, Aqcoe1G101900, Aqcoe2G040800, Aqcoe3G109800, Aqcoe7G395900, Aqcoe2G093100, Aqcoe6G223100, Aqcoe7G260600, Aqcoe6G059600, Aqcoe5G310900, Aqcoe1G263900, Aqcoe6G201900, Aqcoe3G112700, Aqcoe5G202400, Aqcoe6G166000, Aqcoe5G350300, Aqcoe7G238100, Aqcoe1G240100, Aqcoe4G126100, Aqcoe1G243000, Aqcoe7G269500, Aqcoe3G211900, Aqcoe5G257700, Aqcoe2G064600, Aqcoe3G369700,
Aqcoe7G334900, Aqcoe3G129200, Aqcoe3G140300, Aqcoe2G343900, Aqcoe1G353900, Aqcoe1G080900, Aqcoe2G142700, Aqcoe5G014400, Aqcoe4G003600, Aqcoe5G447400, Aqcoe2G375000, Aqcoe4G207000, Aqcoe1G498500, Aqcoe1G162100, Aqcoe2G139100, Aqcoe1G032400, Aqcoe2G235800, Aqcoe4G106800, Aqcoe5G180000, Aqcoe0392s0001, Aqcoe1G167000, Aqcoe7G129200, Aqcoe1G103700, Aqcoe6G257700, Aqcoe7G168400,
Aqcoe7G143300, Aqcoe1G001100, Aqcoe6G002300, Aqcoe5G129700, Aqcoe5G323800, Aqcoe5G068600, Aqcoe3G427700, Aqcoe1G023300, Aqcoe2G183200, Aqcoe2G306900, Aqcoe7G203100, Aqcoe7G030800, Aqcoe2G033500, Aqcoe2G182400, Aqcoe3G022400, Aqcoe2G422900, Aqcoe4G235200, Aqcoe3G321800, Aqcoe2G164500, Aqcoe3G426100, Aqcoe6G261500, Aqcoe5G177900, Aqcoe3G156500, Aqcoe3G272800, Aqcoe5G101100,
Aqcoe1G459100, Aqcoe7G081000, Aqcoe1G456000, Aqcoe1G070800, Aqcoe4G220200, Aqcoe1G063800, Aqcoe6G165600, Aqcoe4G243300, Aqcoe7G060400, Aqcoe2G355100, Aqcoe7G070100, Aqcoe1G013700, Aqcoe5G044800, Aqcoe1G062400, Aqcoe3G214600, Aqcoe7G314700, Aqcoe7G038300, Aqcoe1G057300, Aqcoe5G131500, Aqcoe6G008500, Aqcoe1G299000, Aqcoe5G440600, Aqcoe1G281000, Aqcoe1G503200, Aqcoe1G340800,
Aqcoe5G368800, Aqcoe5G452000, Aqcoe1G073400, Aqcoe2G405000, Aqcoe2G143800, Aqcoe3G358600, Aqcoe2G226300, Aqcoe5G283900, Aqcoe7G017800, Aqcoe6G268400, Aqcoe1G006300, Aqcoe1G481600, Aqcoe4G211100, Aqcoe5G047400, Aqcoe3G296200, Aqcoe1G439800, Aqcoe5G296400, Aqcoe4G112600, Aqcoe6G114100, Aqcoe3G412400, Aqcoe5G143900, Aqcoe2G409600, Aqcoe7G436400, Aqcoe1G156000, Aqcoe6G058500,
Aqcoe1G167200, Aqcoe3G103500, Aqcoe2G277100, Aqcoe0009s0019, Aqcoe7G042600, Aqcoe3G359500, Aqcoe4G085200, Aqcoe7G132200, Aqcoe5G152600, Aqcoe6G320700, Aqcoe6G287800, Aqcoe5G321900, Aqcoe7G074200, Aqcoe4G289100, Aqcoe2G000700, Aqcoe1G217300, Aqcoe6G261300, Aqcoe6G245500, Aqcoe7G262200, Aqcoe2G179100, Aqcoe7G126400, Aqcoe6G233800, Aqcoe6G273900, Aqcoe7G273200, Aqcoe5G294700,
Aqcoe3G103000, Aqcoe3G290000, Aqcoe3G344400, Aqcoe1G063400, Aqcoe1G133100, Aqcoe1G433400, Aqcoe6G304200, Aqcoe1G382100, Aqcoe1G089100, Aqcoe1G287200, Aqcoe5G301200, Aqcoe7G399400, Aqcoe7G199900, Aqcoe7G399300, Aqcoe3G072000, Aqcoe5G477900, Aqcoe2G074400, Aqcoe6G283900, Aqcoe6G163100, Aqcoe6G176100, Aqcoe0056s0005, Aqcoe1G161000, Aqcoe6G091900, Aqcoe2G240600, Aqcoe1G172400,
Aqcoe6G007100, Aqcoe7G151200, Aqcoe7G188100, Aqcoe3G035100, Aqcoe7G009200, Aqcoe1G327200, Aqcoe6G146400, Aqcoe1G383600, Aqcoe5G340500, Aqcoe7G071200, Aqcoe1G082300, Aqcoe7G129100, Aqcoe3G273600, Aqcoe3G073400, Aqcoe4G084700, Aqcoe6G309800, Aqcoe2G136300, Aqcoe3G416100, Aqcoe5G405400, Aqcoe7G287800, Aqcoe7G404400, Aqcoe5G088500, Aqcoe6G069600, Aqcoe4G288900, Aqcoe6G099800,
Aqcoe5G247600, Aqcoe5G399300, Aqcoe1G363500, Aqcoe2G319300, Aqcoe2G119600, Aqcoe5G414200, Aqcoe3G143900, Aqcoe7G066800, Aqcoe5G029900, Aqcoe7G246100, Aqcoe1G468800, Aqcoe1G245700, Aqcoe6G100300, Aqcoe3G180100, Aqcoe4G039100, Aqcoe1G239200, Aqcoe1G073500, Aqcoe6G104500, Aqcoe4G304000, Aqcoe4G305200, Aqcoe1G437200, Aqcoe7G141700, Aqcoe3G411000, Aqcoe7G018500, Aqcoe3G354700,
Aqcoe6G156000, Aqcoe2G259500, Aqcoe7G087600, Aqcoe1G117200, Aqcoe2G390000, Aqcoe6G238900, Aqcoe4G253300, Aqcoe6G170900, Aqcoe6G141700, Aqcoe7G190100, Aqcoe7G069100, Aqcoe2G319900, Aqcoe2G373000, Aqcoe3G296800, Aqcoe7G117100, Aqcoe5G197000, Aqcoe1G209900, Aqcoe5G299000, Aqcoe2G378500, Aqcoe1G045200, Aqcoe4G226500, Aqcoe5G311800, Aqcoe3G300700, Aqcoe5G031500, Aqcoe4G004000,
Aqcoe2G389600, Aqcoe1G436500, Aqcoe4G091400, Aqcoe3G272100, Aqcoe3G079800, Aqcoe1G328500, Aqcoe0016s0003, Aqcoe2G398400, Aqcoe2G331300, Aqcoe1G345300, Aqcoe4G206400, Aqcoe6G025600, Aqcoe2G422800, Aqcoe7G088700, Aqcoe3G373200, Aqcoe6G006100, Aqcoe4G068700, Aqcoe6G286300, Aqcoe6G008100, Aqcoe4G290400, Aqcoe3G039000, Aqcoe2G357700, Aqcoe2G223700, Aqcoe2G390300, Aqcoe2G292100,
Aqcoe3G288600, Aqcoe4G014100, Aqcoe6G002800, Aqcoe7G276400, Aqcoe1G444200, Aqcoe5G364700, Aqcoe7G000900, Aqcoe7G252200, Aqcoe3G144500, Aqcoe5G467200, Aqcoe1G305000, Aqcoe6G061600, Aqcoe7G440800, Aqcoe7G023700, Aqcoe3G006200, Aqcoe2G067900, Aqcoe5G318600, Aqcoe5G380200, Aqcoe7G018100, Aqcoe3G388600, Aqcoe1G270200, Aqcoe5G454700, Aqcoe7G296900, Aqcoe7G388300, Aqcoe7G099800,
Aqcoe5G332300, Aqcoe7G278900, Aqcoe5G351500, Aqcoe7G305900, Aqcoe2G105400, Aqcoe6G013300, Aqcoe6G032600, Aqcoe7G268300, Aqcoe3G320500, Aqcoe5G262400, Aqcoe2G006300, Aqcoe5G130800, Aqcoe3G074800, Aqcoe6G124000, Aqcoe1G393200, Aqcoe1G178900, Aqcoe5G389700, Aqcoe2G303500, Aqcoe6G173600, Aqcoe5G327300, Aqcoe7G021300, Aqcoe7G300800, Aqcoe3G329700, Aqcoe3G088800, Aqcoe7G010900,
Aqcoe5G230400, Aqcoe3G238000, Aqcoe2G273900, Aqcoe5G306200, Aqcoe5G251300, Aqcoe1G482200, Aqcoe3G428700, Aqcoe5G191200, Aqcoe3G215200, Aqcoe1G121000, Aqcoe1G285000, Aqcoe1G451900, Aqcoe2G123600, Aqcoe1G263100, Aqcoe7G440500, Aqcoe5G299900, Aqcoe2G383000, Aqcoe2G255200, Aqcoe1G502800, Aqcoe4G090300, Aqcoe2G198700, Aqcoe2G087800, Aqcoe2G013100, Aqcoe6G287100, Aqcoe7G181200,
Aqcoe1G246900, Aqcoe1G052200, Aqcoe2G293100, Aqcoe2G042600, Aqcoe5G222600, Aqcoe1G482600, Aqcoe7G366900, Aqcoe5G358700, Aqcoe3G432500, Aqcoe4G151500, Aqcoe3G193900, Aqcoe3G068500, Aqcoe4G143900, Aqcoe1G169400, Aqcoe5G369800, Aqcoe7G022000, Aqcoe5G209300, Aqcoe1G284500, Aqcoe1G090500, Aqcoe3G019100, Aqcoe0567s0001, Aqcoe2G039400, Aqcoe7G046000, Aqcoe2G002200, Aqcoe5G400800,
Aqcoe7G420100, Aqcoe1G134900, Aqcoe5G194100, Aqcoe6G222300, Aqcoe5G312000, Aqcoe3G418900, Aqcoe7G229000, Aqcoe5G449500, Aqcoe3G329600, Aqcoe6G008800, Aqcoe3G165600, Aqcoe6G189000, Aqcoe7G007000, Aqcoe2G397900, Aqcoe6G239600, Aqcoe6G288400, Aqcoe6G123100, Aqcoe2G162400, Aqcoe2G428000, Aqcoe7G425400, Aqcoe1G327000, Aqcoe4G048400, Aqcoe5G255100, Aqcoe7G271600, Aqcoe5G056400,
Aqcoe6G144500, Aqcoe3G342400, Aqcoe3G151300, Aqcoe2G091600, Aqcoe5G186500, Aqcoe1G113900, Aqcoe1G040700, Aqcoe7G288700, Aqcoe6G295200, Aqcoe7G208000, Aqcoe1G427400, Aqcoe7G211100, Aqcoe2G401700, Aqcoe1G144900, Aqcoe4G011600, Aqcoe7G408100, Aqcoe7G324900, Aqcoe2G335600, Aqcoe3G039300, Aqcoe5G216100, Aqcoe2G068500, Aqcoe1G328900, Aqcoe1G345700, Aqcoe2G254500, Aqcoe4G035300,
Aqcoe1G265700, Aqcoe5G474800, Aqcoe7G099900, Aqcoe3G266400, Aqcoe5G074600, Aqcoe2G277200, Aqcoe2G400200, Aqcoe3G393300, Aqcoe1G443800, Aqcoe2G210400, Aqcoe6G018900, Aqcoe4G234400, Aqcoe2G376000, Aqcoe7G025900, Aqcoe3G396500, Aqcoe1G462300, Aqcoe3G207400, Aqcoe1G176800, Aqcoe5G457200, Aqcoe5G462700, Aqcoe5G315700, Aqcoe3G403300, Aqcoe5G372400, Aqcoe1G226000, Aqcoe1G051300,
Aqcoe2G367500, Aqcoe3G257600, Aqcoe5G421000, Aqcoe3G066000, Aqcoe0192s0001, Aqcoe0016s0006, Aqcoe7G401500, Aqcoe3G091700, Aqcoe1G290900, Aqcoe3G000500, Aqcoe2G007500, Aqcoe5G476800, Aqcoe5G059500, Aqcoe2G207300, Aqcoe7G059400, Aqcoe5G274000, Aqcoe3G373600, Aqcoe2G207700, Aqcoe7G031800, Aqcoe5G404900, Aqcoe3G002400, Aqcoe4G120900, Aqcoe7G146800, Aqcoe5G410400, Aqcoe7G021600,
Aqcoe6G120000, Aqcoe1G312100, Aqcoe7G394100, Aqcoe3G270700, Aqcoe7G345800, Aqcoe2G071200, Aqcoe3G108200, Aqcoe3G393700, Aqcoe7G159800, Aqcoe2G029500, Aqcoe3G145300, Aqcoe3G073200, Aqcoe2G082800, Aqcoe2G275300, Aqcoe4G302400, Aqcoe7G064300, Aqcoe3G397200, Aqcoe1G153000, Aqcoe3G433200, Aqcoe1G070700, Aqcoe6G167700, Aqcoe1G184500, Aqcoe5G014200, Aqcoe4G140600, Aqcoe4G175700,
Aqcoe5G335900, Aqcoe6G069900, Aqcoe7G189200, Aqcoe3G089000, Aqcoe1G073200, Aqcoe6G024700, Aqcoe7G153200, Aqcoe6G092800, Aqcoe0033s0002, Aqcoe7G419700, Aqcoe3G237100, Aqcoe5G234400, Aqcoe5G372100, Aqcoe3G030700, Aqcoe3G344200, Aqcoe1G298700, Aqcoe6G111500, Aqcoe2G132200, Aqcoe6G227000, Aqcoe7G408300, Aqcoe6G072400, Aqcoe6G130400, Aqcoe3G317700, Aqcoe5G292800, Aqcoe5G050900,
Aqcoe7G074000, Aqcoe2G002500, Aqcoe4G132600, Aqcoe6G310900, Aqcoe7G005600, Aqcoe7G072400, Aqcoe5G360300, Aqcoe1G446100, Aqcoe7G276200, Aqcoe7G272800, Aqcoe3G120100, Aqcoe7G350700, Aqcoe7G314300, Aqcoe4G022600, Aqcoe7G094100, Aqcoe5G243500, Aqcoe5G078400, Aqcoe1G431600, Aqcoe5G027900, Aqcoe6G087800, Aqcoe1G248400, Aqcoe7G294400, Aqcoe3G421400, Aqcoe2G042800, Aqcoe6G041900,
Aqcoe7G109800, Aqcoe5G463800, Aqcoe6G045600, Aqcoe3G176100, Aqcoe6G201200, Aqcoe3G117100, Aqcoe1G250600, Aqcoe5G004300, Aqcoe5G159700, Aqcoe6G147500, Aqcoe7G201400, Aqcoe3G406900, Aqcoe7G141300, Aqcoe1G150700, Aqcoe2G026100, Aqcoe7G274800, Aqcoe7G301300, Aqcoe6G291800, Aqcoe5G282100, Aqcoe2G325300, Aqcoe7G369600, Aqcoe7G054500, Aqcoe1G145700, Aqcoe2G078500, Aqcoe3G270000,
Aqcoe6G081000, Aqcoe3G162500, Aqcoe1G223600, Aqcoe1G045400, Aqcoe6G073300, Aqcoe2G402600, Aqcoe4G050200, Aqcoe3G134800, Aqcoe4G302100, Aqcoe4G102200, Aqcoe2G341600, Aqcoe4G050500, Aqcoe5G147300, Aqcoe2G094200, Aqcoe5G210900, Aqcoe6G167400, Aqcoe2G424700, Aqcoe1G170100, Aqcoe1G488000, Aqcoe3G303000, Aqcoe6G069700, Aqcoe3G089400, Aqcoe3G202900, Aqcoe2G379900, Aqcoe1G187300,
Aqcoe5G405300, Aqcoe2G343600, Aqcoe6G252700, Aqcoe5G409200, Aqcoe1G371300, Aqcoe1G285400, Aqcoe5G217800, Aqcoe5G363100, Aqcoe5G463400, Aqcoe2G133000, Aqcoe4G212500, Aqcoe6G093800, Aqcoe2G059800, Aqcoe7G195000, Aqcoe2G035900, Aqcoe2G103700, Aqcoe5G148500, Aqcoe4G255700, Aqcoe1G271800, Aqcoe3G088700, Aqcoe3G032900, Aqcoe1G420100, Aqcoe5G060200, Aqcoe6G224400, Aqcoe1G254200,
Aqcoe5G065700, Aqcoe5G199900, Aqcoe2G203100, Aqcoe3G164300, Aqcoe3G086600, Aqcoe4G198500, Aqcoe5G322200, Aqcoe2G017800, Aqcoe2G293300, Aqcoe2G168300, Aqcoe2G292400, Aqcoe2G435400, Aqcoe5G057800, Aqcoe7G021100, Aqcoe5G379600, Aqcoe2G185300, Aqcoe6G017900, Aqcoe1G267900, Aqcoe7G401200, Aqcoe6G201100, Aqcoe6G190100, Aqcoe6G063600, Aqcoe3G136800, Aqcoe4G281100, Aqcoe4G095900,
Aqcoe6G204200, Aqcoe5G422600, Aqcoe7G357800, Aqcoe5G342900, Aqcoe6G124600, Aqcoe4G276300, Aqcoe6G113100, Aqcoe7G055700, Aqcoe4G236500, Aqcoe1G163700, Aqcoe5G133200, Aqcoe6G278000, Aqcoe1G111700, Aqcoe2G055100, Aqcoe4G252000, Aqcoe1G494200, Aqcoe2G011500, Aqcoe7G098200, Aqcoe1G444000, Aqcoe6G270800, Aqcoe4G259800, Aqcoe1G145400, Aqcoe1G468000, Aqcoe7G073800, Aqcoe7G175200,
Aqcoe3G259700, Aqcoe2G229000, Aqcoe3G064400, Aqcoe3G063000, Aqcoe7G289700, Aqcoe7G233800, Aqcoe5G102200, Aqcoe7G355800, Aqcoe3G072700, Aqcoe3G201800, Aqcoe3G033300, Aqcoe5G213500, Aqcoe7G192200, Aqcoe2G117700, Aqcoe3G126800, Aqcoe7G013500, Aqcoe3G103600, Aqcoe2G315500, Aqcoe5G106500, Aqcoe6G086400, Aqcoe1G262000, Aqcoe2G179200, Aqcoe3G439200, Aqcoe2G115600, Aqcoe6G006500,
Aqcoe5G140900, Aqcoe2G038900, Aqcoe3G241800, Aqcoe3G188400, Aqcoe1G026600, Aqcoe5G062900, Aqcoe3G349000, Aqcoe1G114900, Aqcoe2G415700, Aqcoe6G088100, Aqcoe5G009100, Aqcoe7G109500, Aqcoe5G160100, Aqcoe7G420200, Aqcoe6G277600, Aqcoe3G357600, Aqcoe1G431900, Aqcoe3G319400, Aqcoe1G017400, Aqcoe4G106500, Aqcoe3G264300, Aqcoe3G179900, Aqcoe2G302300, Aqcoe3G014200, Aqcoe5G352100,
Aqcoe6G016000, Aqcoe5G178400, Aqcoe2G088700, Aqcoe3G066900, Aqcoe6G089800, Aqcoe5G046100, Aqcoe5G076000, Aqcoe1G377600, Aqcoe4G169600, Aqcoe7G265200, Aqcoe4G204600, Aqcoe6G186600, Aqcoe3G226600, Aqcoe5G365300, Aqcoe5G318200, Aqcoe6G303700, Aqcoe7G060900, Aqcoe1G231000, Aqcoe2G063800, Aqcoe3G319000, Aqcoe5G108300, Aqcoe5G214600, Aqcoe2G355800, Aqcoe3G420700, Aqcoe7G095400,
Aqcoe3G252000, Aqcoe6G307300, Aqcoe1G083100, Aqcoe2G363600, Aqcoe7G102100, Aqcoe5G077100, Aqcoe6G269900, Aqcoe3G109300, Aqcoe7G379500, Aqcoe3G354400, Aqcoe5G382300, Aqcoe5G347300, Aqcoe7G219000, Aqcoe5G134400, Aqcoe5G089100, Aqcoe2G327500, Aqcoe1G208900, Aqcoe6G027800, Aqcoe5G369900, Aqcoe7G436200, Aqcoe5G103300, Aqcoe4G043100, Aqcoe3G324100, Aqcoe7G393800, Aqcoe3G234600,
Aqcoe3G127500, Aqcoe5G306100, Aqcoe4G019400, Aqcoe7G077000, Aqcoe5G464100, Aqcoe6G028200, Aqcoe6G007700, Aqcoe4G243400, Aqcoe7G270200, Aqcoe5G428300, Aqcoe3G077100, Aqcoe6G040000, Aqcoe6G198000, Aqcoe1G129800, Aqcoe5G391200, Aqcoe2G163100, Aqcoe1G232400, Aqcoe3G332100, Aqcoe1G211500, Aqcoe0017s0001, Aqcoe7G174500, Aqcoe1G318700, Aqcoe7G031200, Aqcoe5G386700, Aqcoe2G201700,
Aqcoe1G492400, Aqcoe1G342600, Aqcoe4G235700, Aqcoe4G291500, Aqcoe5G201100, Aqcoe1G406900
